A KEGG organism pathway
Organism: Enterococcus faecalis D32 (Prokaryotes > Bacteria > Bacilli > Enterococcus)
Derived from the reference map by orthology, which does not show that the pathway is active here.

Reactions:
* Pyruvate => (S)-2-Acetolactate. (S)-2-Acetolactate + CO2 <=> 2 Pyruvate (R00226, EC 2.2.1.6). Catalysed by acetolactate synthase I/II/III large subunit: EFD32_1014.
* (S)-2-Acetolactate => (R)-Acetoin. (S)-2-Acetolactate <=> (R)-Acetoin + CO2 (R02948, EC 4.1.1.5). Catalysed by acetolactate decarboxylase: EFD32_1015.

Name of this pathway: C5-Branched dibasic acid metabolism - Enterococcus faecalis D32
KEGG pathway efd00660
Class: Metabolism > Carbohydrate metabolism
